Unassigned in Bacillus andreraoultii KW 12
Subsystem of AGORA2 Bacillus andreraoultii KW 12, a genome-scale metabolic model of Bacillus andreraoultii KW 12, version 2.01. It holds 5 reactions and 5 genes.

- ATP + H+ + Propionate → Propinol adenylate + Diphosphate in the cytosol. Propanoate:CoA ligase (AMP-forming) irreversible, encoded by BN1078_RS10400 or BN1078_RS17050.
- Propinol adenylate + CoA ⇌ AMP + H+ + Propanoyl-CoA in the cytosol. Propinol Adenylate:Coa Ligase (AMP-Forming) Ec:6.2.1.17 Ec:6.2.1.1, encoded by BN1078_RS10400 or BN1078_RS17050. MetaNetX MNXR5630.
- ATP + D-glycerate → 3-Phospho-D-glycerate + ADP + H+ in the cytosol. ATP:(R)-Glycerate 3-Phosphotransferase Ec:2.7.1.31, encoded by BN1078_RS01240 or BN1078_RS07425. MetaNetX MNXR2756.
- Isocitrate + NADP+ ⇌ oxalatosuccinate(3-) + H+ + NADPH in the cytosol. Isocitrate:NADP+ Oxidoreductase (Decarboxylating) Ec:1.1.1.42, encoded by BN1078_RS10735. KEGG R01899; MetaNetX MNXR105340.
- oxalatosuccinate(3-) + H+ → 2-Oxoglutarate + CO2 in the cytosol. Oxalosuccinate:NADP+ Oxidoreductase (Decarboxylating) Ec:1.1.1.42, encoded by BN1078_RS10735. KEGG R00268; MetaNetX MNXR105305.